A KEGG organism pathway
Organism: Chionomys nivalis (European snow vole) (Eukaryotes > Animals > Mammals > Rodents)
Projected from a reference pathway through KEGG orthologs, so not all of it need apply to this organism.
Only part of this genome's gene assignments is listed here.

Reactions:
D-Aspartate => Oxaloacetate. D-Aspartate + H2O + Oxygen <=> Oxaloacetate + Ammonia + Hydrogen peroxide (R00359, EC 1.4.3.1). Catalysed by D-aspartate oxidase: Ddo (130870468).
D-Glutamine => D-Glutamate. D-Glutamine + H2O <=> D-Glutamate + Ammonia (R01579, EC 3.5.1.2). Catalysed by glutaminase: Gls2 (130866231), Gls (130867069).
D-Glutamate => 5-Oxo-D-proline. D-Glutamate <=> 5-Oxo-D-proline + H2O (R01583, EC 4.2.1.48). Catalysed by D-glutamate cyclase: Dglucy (130883069).
L-Serine <=> D-Serine (R00589, EC 5.1.1.18). Catalysed by serine racemase: Srr (130877117).

The pathway described above: D-Amino acid metabolism - Chionomys nivalis (European snow vole)
KEGG pathway cnl00470
Class: Metabolism > Metabolism of other amino acids
